# Protein modification > phosphorylation > CMGC protein kinase superfamily > protein kinase (STN)

Organism: Helianthus annuus
Source: MapMan bin assignment (PLAZA 5.0)

Genes assigned to this bin (2):
- HanXRQChr15g0464741
- HanXRQChr12g0364801

Identifier: 18.4.3.8
Parent bin: Protein modification > phosphorylation > CMGC protein kinase superfamily
